Organism: Mesorhizobium erdmanii. Proteins placed by automatic annotation (unreviewed entries).

Sub-pathway: L-histidine from 5-phospho-alpha-D-ribose 1-diphosphate
Step 1 of 9: ATP phosphoribosyltransferase (EC 2.4.2.17). Genes: hisG (EB233_27870, A0A6M7UPR5)
  1-(5-phospho-beta-D-ribosyl)-ATP + diphosphate = 5-phospho-alpha-D-ribose 1-diphosphate + ATP [RHEA:18473]
Step 2 of 9: phosphoribosyl-ATP diphosphatase (EC 3.6.1.31). Genes: hisE (EB233_02230, A0A6M7UFG5)
  1-(5-phospho-beta-D-ribosyl)-ATP + H2O = 1-(5-phospho-beta-D-ribosyl)-5'-AMP + diphosphate + H(+) [RHEA:22828]
Step 3 of 9: phosphoribosyl-AMP cyclohydrolase (EC 3.5.4.19); phosphoribosyl-ATP diphosphatase (EC 3.6.1.31). Genes: hisI (EB233_18270, A0A6M7UJ72)
  1-(5-phospho-beta-D-ribosyl)-5'-AMP + H2O = 1-(5-phospho-beta-D-ribosyl)-5-[(5-phospho-beta-D-ribosylamino)methylideneamino]imidazole-4-carboxamide [RHEA:20049]
  1-(5-phospho-beta-D-ribosyl)-ATP + H2O = 1-(5-phospho-beta-D-ribosyl)-5'-AMP + diphosphate + H(+) [RHEA:22828]
Step 4 of 9: 1-(5-phosphoribosyl)-5-[(5-phosphoribosylamino)methylideneamino]imidazole-4-carboxamide isomerase (EC 5.3.1.16). Genes: hisA (EB233_02215, A0A6M7UB72)
  1-(5-phospho-beta-D-ribosyl)-5-[(5-phospho-beta-D-ribosylamino)methylideneamino]imidazole-4-carboxamide = 5-[(5-phospho-1-deoxy-D-ribulos-1-ylimino)methylamino]-1-(5-phospho-beta-D-ribosyl)imidazole-4-carboxamide [RHEA:15469]
Step 5 of 9: imidazole glycerol-phosphate synthase (EC 4.3.2.10). Genes: hisF (EB233_02225, A0A6M7UCQ2)
  5-[(5-phospho-1-deoxy-D-ribulos-1-ylimino)methylamino]-1-(5-phospho-beta-D-ribosyl)imidazole-4-carboxamide + L-glutamine = D-erythro-1-(imidazol-4-yl)glycerol 3-phosphate + 5-amino-1-(5-phospho-beta-D-ribosyl)imidazole-4-carboxamide + L-glutamate + H(+) [RHEA:24793]
Step 5 of 9: imidazole glycerol-phosphate synthase (EC 4.3.2.10); glutaminase (EC 3.5.1.2). Genes: hisH (EB233_02210, A0A6M7UEI3)
  5-[(5-phospho-1-deoxy-D-ribulos-1-ylimino)methylamino]-1-(5-phospho-beta-D-ribosyl)imidazole-4-carboxamide + L-glutamine = D-erythro-1-(imidazol-4-yl)glycerol 3-phosphate + 5-amino-1-(5-phospho-beta-D-ribosyl)imidazole-4-carboxamide + L-glutamate + H(+) [RHEA:24793]
  L-glutamine + H2O = L-glutamate + NH4(+) [RHEA:15889]
Step 6 of 9: imidazoleglycerol-phosphate dehydratase (EC 4.2.1.19). Genes: hisB (EB233_02200, A0A6M7UB01)
  D-erythro-1-(imidazol-4-yl)glycerol 3-phosphate = 3-(imidazol-4-yl)-2-oxopropyl phosphate + H2O [RHEA:11040]
Step 7 of 9: histidinol-phosphate transaminase (EC 2.6.1.9). Genes: hisC (EB233_07905, A0A6M7UH78), hisC (EB233_26805, A0A6M7UNF5), hisC (EB233_31460, A0A6M7UR76)
  L-histidinol phosphate + 2-oxoglutarate = 3-(imidazol-4-yl)-2-oxopropyl phosphate + L-glutamate [RHEA:23744]
Step 8 of 9: histidinol-phosphatase (EC 3.1.3.15). Genes: hisN (EB233_10125, A0A6M7UF12)
  L-histidinol phosphate + H2O = L-histidinol + phosphate [RHEA:14465]
Step 9 of 9: histidinol dehydrogenase (EC 1.1.1.23). Genes: hisD (EB233_28935, A0A6M7USM7)
  L-histidinol + 2 NAD(+) + H2O = L-histidine + 2 NADH + 3 H(+) [RHEA:20641]

Not placed at a step:
Other members. Genes: hisZ (EB233_27875, A0A6M7US33)

Pathway: L-histidine biosynthesis (amino-acid biosynthesis) in Mesorhizobium erdmanii.
